L-proline biosynthesis in Seonamhaeicola sediminis

Class: Amino-acid biosynthesis. Proteins placed by automatic annotation (unreviewed entries).

Sub-pathway: L-glutamate 5-semialdehyde from L-glutamate
Step 1 of 2: glutamate 5-kinase (EC 2.7.2.11). Genes: proB (E1J38_012165, A0A562YBF7), proB (E1J38_005500, A0A562YFH2)
  L-glutamate + ATP = L-glutamyl 5-phosphate + ADP [RHEA:14877]
Step 2 of 2: glutamate-5-semialdehyde dehydrogenase (EC 1.2.1.41). Genes: proA (E1J38_005505, A0A562YFB8)
  L-glutamate 5-semialdehyde + phosphate + NADP(+) = L-glutamyl 5-phosphate + NADPH + H(+) [RHEA:19541]

Sub-pathway: L-proline from L-glutamate 5-semialdehyde
Step 1 of 1: pyrroline-5-carboxylate reductase (EC 1.5.1.2). Genes: proC (E1J38_012160, A0A562YCK2)
  L-proline + NAD(+) = (S)-1-pyrroline-5-carboxylate + NADH + 2 H(+) [RHEA:14105]
  L-proline + NADP(+) = (S)-1-pyrroline-5-carboxylate + NADPH + 2 H(+) [RHEA:14109]
Step 1 of 1: pyrroline-5-carboxylate reductase (EC 1.5.1.2). Genes: proC (E1J38_005515, A0A562YG63)
  L-proline + NADP(+) = (S)-1-pyrroline-5-carboxylate + NADPH + 2 H(+) [RHEA:14109]
  L-proline + NAD(+) = (S)-1-pyrroline-5-carboxylate + NADH + 2 H(+) [RHEA:14105]

Not placed at a step:
Other members. Genes: rocD (E1J38_013715, A0A562YBM5)
